AMP biosynthesis via de novo pathway in Azotobacter vinelandii DJ

Class: Purine metabolism. Proteins placed by automatic annotation (unreviewed entries).

Sub-pathway: AMP from IMP
Step 2 of 2: adenylosuccinate lyase (EC 4.3.2.2). Genes: purB (Avin_28380, C1DL08)
  N(6)-(1,2-dicarboxyethyl)-AMP = fumarate + AMP [RHEA:16853]
  (2S)-2-[5-amino-1-(5-phospho-beta-D-ribosyl)imidazole-4-carboxamido]succinate = 5-amino-1-(5-phospho-beta-D-ribosyl)imidazole-4-carboxamide + fumarate [RHEA:23920]

Not placed at a step:
Member: 3-carboxy-cis,cis-muconate cycloisomerase (EC 5.5.1.2). Genes: Avin_21250 (C1DFC3)
  2-(carboxymethyl)-5-oxo-2,5-dihydro-2-furoate = 3-carboxy-cis,cis-muconate + H(+) [RHEA:23656]
